Multi-process regulation > RAM (Regulation of Ace2 and Morphogenesis) signalling > NDR-activator component (MOB1/2)
Solanum tuberosum, MapMan bin assignment (PLAZA 5.0)

Identifier: 27.12.2
Parent bin: Multi-process regulation > RAM (Regulation of Ace2 and Morphogenesis) signalling

Genes assigned to this bin (3):
- LOC102591972 (MOB kinase activator-like 1A)
- LOC102603123 (MOB kinase activator-like 1A)
- LOC102584591 (MOB kinase activator-like 1A)
